A KEGG organism pathway
Organism: Corynebacterium liangguodongii (Prokaryotes > Bacteria > Actinomycetota > Corynebacterium)
The steps and any description are KEGG's general ones. This genome's genes are matched to them by orthology.

## Reactions
Dolichyl phosphate D-mannose + [Protein]-L-serine => (Man)1 (Ser/Thr)1. Dolichyl phosphate D-mannose + [Protein]-L-serine <=> Dolichyl phosphate + G13027 (R07620, EC 2.4.1.109). Catalysed by dolichyl-phosphate-mannose-protein mannosyltransferase: C3E79_03585.

This pathway is Mannose type O-glycan biosynthesis - Corynebacterium liangguodongii.
KEGG pathway clia00515
Class: Metabolism > Glycan biosynthesis and metabolism
